A KEGG organism pathway
Organism: Candidatus Blochmannia ocreatus (nom. nud.) (Prokaryotes > Bacteria > Enterobacteria > Blochmanniella)
Genes are placed on KEGG's reference pathway by orthology. The organism may not use every step.

[Reactions]
- [Dihydrolipoyllysine-residue succinyltransferase] S-glutaryldihydrolipoyllysine => Glutaryl-CoA. Glutaryl-CoA + Enzyme N6-(dihydrolipoyl)lysine <=> CoA + [Dihydrolipoyllysine-residue succinyltransferase] S-glutaryldihydrolipoyllysine (R02571, EC 2.3.1.61). Catalysed by 2-oxoglutarate dehydrogenase E2 component (dihydrolipoamide succinyltransferase): odhB (M9405_01585).
- Enzyme N6-(dihydrolipoyl)lysine => Enzyme N6-(lipoyl)lysine. Enzyme N6-(dihydrolipoyl)lysine + NAD+ <=> Enzyme N6-(lipoyl)lysine + NADH + H+ (R07618, EC 1.8.1.4). Catalysed by dihydrolipoyl dehydrogenase: lpdA (M9405_00665).

This pathway is Lysine degradation - Candidatus Blochmannia ocreatus (nom. nud.).
KEGG pathway bocr00310
Class: Metabolism > Amino acid metabolism
